# Predicted complex KIF3B-KIF3C-KIFAP3-NCKAP5
Organism: Homo sapiens
Complex Portal accession: CPX-15987

Components:
NCKAP5 (Nck-associated protein 5, UniProt O14513)
KIF3C (Kinesin-like protein KIF3C, UniProt O14782)
KIF3B (Kinesin-like protein KIF3B, UniProt O15066)
KIFAP3 (Kinesin-associated protein 3, UniProt Q92845)

hu.MAP: huMAP3_02461.1
Evidence: machine learning method evidence used in automatic assertion (ECO:0008004)